86105.3 (emmamglass/ProbioticsAndWomensHealth): Streptomycin biosynthesis
Organism: Candidatus Jidaibacter acanthamoebae
3 reactions and 4 genes.
The model file names no subsystems; reactions are grouped by the subsystem or pathway that their identifiers have in BiGG, VMH, KEGG or MetaCyc, so a group may be only a fragment of its pathway.
Gene identifiers with a prefix, such as tmc:LMI_1255, appear to be sequence matches in KEGG and can belong to other species.

- Streptomycin + ATP <-> Streptomycin 6-phosphate + ADP + H+ in the cytosol. ATP:streptomycin 6-phosphotransferase (EC 2.7.1.72), encoded by tmc:LMI_1255.
- Glucose-1-phosphate + TTP <-> PPi + dTDPglucose in the cytosol. Dttp:Alpha-D-Glucose-1-Phosphate Thymidylyltransferase (EC 2.7.7.24), encoded by aamy:GFC30_454.
- dTDPglucose -> dTDP-4-oxo-6-deoxy-D-glucose + H2O in the cytosol. Dtdp-Glucose 4,6-Dehydratase (EC 4.2.1.46), encoded by pagr:E2H98_17275 or aii:E4K63_02220.